Organism: Sphingomonas edaphi. Proteins placed by automatic annotation (unreviewed entries).

Sub-pathway: L-homoserine from L-aspartate
Step 1 of 3: aspartate kinase (EC 2.7.2.4). Genes: D3M59_04350 (A0A418Q311)
  L-aspartate + ATP = 4-phospho-L-aspartate + ADP [RHEA:23776]
Step 2 of 3: aspartate-semialdehyde dehydrogenase (EC 1.2.1.11). Genes: asd (D3M59_01165, A0A418Q419)
  L-aspartate 4-semialdehyde + phosphate + NADP(+) = 4-phospho-L-aspartate + NADPH + H(+) [RHEA:24284]

Pathway: L-methionine biosynthesis via de novo pathway (amino-acid biosynthesis) in Sphingomonas edaphi.
